EMBL GEMs Variovorax soli NBRC 106424: Cell Envelope Biosynthesis
Organism: Variovorax soli NBRC 106424
120 reactions and 55 genes.
The model file names no subsystems; reactions are grouped by the subsystem or pathway that their identifiers have in BiGG, VMH, KEGG or MetaCyc, so a group may be only a fragment of its pathway.

- Acetoacetyl-ACP + H+ + NADPH ⇌ (3R)-3-Hydroxyacyl-[acyl-carrier protein] + NADP+ in the cytosol. 3-oxoacyl-[acyl-carrier-protein] reductase (n-C4:0) (EC 1.1.1.100), encoded by WP_068640721.1 or WP_068641353.1 or WP_068643773.1 or WP_068645520.1 or WP_068645584.1.
- (3R)-3-Hydroxyacyl-[acyl-carrier protein] → But-2-enoyl-[acyl-carrier protein] + H2O in the cytosol. 3-hydroxyacyl-[acyl-carrier-protein] dehydratase (n-C4:0) (EC 4.2.1.58), encoded by WP_068643612.1.
- But-2-enoyl-[acyl-carrier protein] + H+ + NADH → Butyryl-ACP (n-C4:0ACP) + NAD+ in the cytosol. Enoyl-[acyl-carrier-protein] reductase (NADH) (n-C4:0) (EC 2.3.1.-), encoded by WP_068644483.1 or WP_068644897.1 or WP_068645481.1.
- Butyryl-ACP (n-C4:0ACP) + H+ + Malonyl-[acyl-carrier protein] → 3-Oxohexanoyl-[acyl-carrier protein] + Acyl carrier protein + CO2 in the cytosol. 3-oxoacyl-[acyl-carrier-protein] synthase (n-C6:0) (EC 2.3.1.86), encoded by WP_068643097.1 or WP_068643771.1 or WP_068643774.1.
- 3-Oxohexanoyl-[acyl-carrier protein] + H+ + NADPH ⇌ (R)-3-Hydroxyhexanoyl-[acyl-carrier protein] + NADP+ in the cytosol. 3-oxoacyl-[acyl-carrier-protein] reductase (n-C6:0) (EC 2.3.1.86), encoded by WP_068640721.1 or WP_068641353.1 or WP_068643773.1 or WP_068645520.1 or WP_068645584.1.
- (R)-3-Hydroxyhexanoyl-[acyl-carrier protein] → H2O + Trans-Hex-2-enoyl-[acyl-carrier protein] in the cytosol. 3-hydroxyacyl-[acyl-carrier-protein] dehydratase (n-C6:0) (EC 4.2.1.59), encoded by WP_068643612.1.
- H+ + NADH + Trans-Hex-2-enoyl-[acyl-carrier protein] → Hexanoyl-ACP (n-C6:0ACP) + NAD+ in the cytosol. Enoyl-[acyl-carrier-protein] reductase (NADH) (n-C6:0) (EC 2.3.1.-), encoded by WP_068644483.1 or WP_068644897.1 or WP_068645481.1.
- H+ + Hexanoyl-ACP (n-C6:0ACP) + Malonyl-[acyl-carrier protein] → 3-Oxooctanoyl-[acyl-carrier protein] + Acyl carrier protein + CO2 in the cytosol. 3-oxoacyl-[acyl-carrier-protein] synthase (n-C8:0) (EC 2.3.1.86), encoded by WP_068643097.1 or WP_068643771.1 or WP_068643774.1.
- 3-Oxooctanoyl-[acyl-carrier protein] + H+ + NADPH ⇌ (R)-3-Hydroxyoctanoyl-[acyl-carrier protein] + NADP+ in the cytosol. 3-oxoacyl-[acyl-carrier-protein] reductase (n-C8:0) (EC 2.3.1.86), encoded by WP_068640721.1 or WP_068641353.1 or WP_068643773.1 or WP_068645520.1 or WP_068645584.1.
- (R)-3-Hydroxyoctanoyl-[acyl-carrier protein] → H2O + Trans-Oct-2-enoyl-[acyl-carrier protein] in the cytosol. 3-hydroxyacyl-[acyl-carrier-protein] dehydratase (n-C8:0) (EC 4.2.1.59), encoded by WP_068643612.1.
- H+ + NADH + Trans-Oct-2-enoyl-[acyl-carrier protein] → NAD+ + Octanoyl-ACP (n-C8:0ACP) in the cytosol. Enoyl-[acyl-carrier-protein] reductase (NADH) (n-C8:0) (EC 2.3.1.-), encoded by WP_068644483.1 or WP_068644897.1 or WP_068645481.1.
- H+ + Malonyl-[acyl-carrier protein] + Octanoyl-ACP (n-C8:0ACP) → 3-Oxodecanoyl-[acyl-carrier protein] + Acyl carrier protein + CO2 in the cytosol. 3-oxoacyl-[acyl-carrier-protein] synthase (n-C10:0) (EC 2.3.1.86), encoded by WP_068643097.1 or WP_068643771.1 or WP_068643774.1.
- 3-Oxodecanoyl-[acyl-carrier protein] + H+ + NADPH ⇌ (R)-3-Hydroxydecanoyl-[acyl-carrier protein] + NADP+ in the cytosol. 3-oxoacyl-[acyl-carrier-protein] reductase (n-C10:0) (EC 2.3.1.86), encoded by WP_068640721.1 or WP_068641353.1 or WP_068643773.1 or WP_068645520.1 or WP_068645584.1.
- (R)-3-Hydroxydecanoyl-[acyl-carrier protein] → H2O + Trans-Dec-2-enoyl-[acyl-carrier protein] in the cytosol. 3-hydroxyacyl-[acyl-carrier-protein] dehydratase (n-C10:0) (EC 4.2.1.59), encoded by WP_068643612.1.
- H+ + NADH + Trans-Dec-2-enoyl-[acyl-carrier protein] → Decanoyl-ACP (n-C10:0ACP) + NAD+ in the cytosol. Enoyl-[acyl-carrier-protein] reductase (NADH) (n-C10:0) (EC 2.3.1.-), encoded by WP_068644483.1 or WP_068644897.1 or WP_068645481.1.
- Decanoyl-ACP (n-C10:0ACP) + H+ + Malonyl-[acyl-carrier protein] → 3-Oxododecanoyl-[acyl-carrier protein] + Acyl carrier protein + CO2 in the cytosol. 3-oxoacyl-[acyl-carrier-protein] synthase (n-C12:0) (EC 2.3.1.86), encoded by WP_068643097.1 or WP_068643771.1 or WP_068643774.1.
- 3-Oxododecanoyl-[acyl-carrier protein] + H+ + NADPH ⇌ (R)-3-Hydroxydodecanoyl-[acyl-carrier protein] + NADP+ in the cytosol. 3-oxoacyl-[acyl-carrier-protein] reductase (n-C12:0) (EC 2.3.1.86), encoded by WP_068640721.1 or WP_068641353.1 or WP_068643773.1 or WP_068645520.1 or WP_068645584.1.
- (R)-3-Hydroxydodecanoyl-[acyl-carrier protein] → H2O + Trans-Dodec-2-enoyl-[acyl-carrier protein] in the cytosol. 3-hydroxyacyl-[acyl-carrier-protein] dehydratase (n-C12:0) (EC 4.2.1.59), encoded by WP_068643612.1.
- H+ + NADH + Trans-Dodec-2-enoyl-[acyl-carrier protein] → Dodecanoyl-ACP (n-C12:0ACP) + NAD+ in the cytosol. Enoyl-[acyl-carrier-protein] reductase (NADH) (n-C12:0) (EC 2.3.1.-), encoded by WP_068644483.1 or WP_068644897.1 or WP_068645481.1.
- Dodecanoyl-ACP (n-C12:0ACP) + H+ + Malonyl-[acyl-carrier protein] → 3-Oxotetradecanoyl-[acyl-carrier protein] + Acyl carrier protein + CO2 in the cytosol. 3-oxoacyl-[acyl-carrier-protein] synthase (n-C14:0) (EC 2.3.1.86), encoded by WP_068643097.1 or WP_068643771.1 or WP_068643774.1.
- 3-Oxotetradecanoyl-[acyl-carrier protein] + H+ + NADPH ⇌ (R)-3-Hydroxytetradecanoyl-[acyl-carrier protein] + NADP+ in the cytosol. 3-oxoacyl-[acyl-carrier-protein] reductase (n-C14:0) (EC 2.3.1.86), encoded by WP_068640721.1 or WP_068641353.1 or WP_068643773.1 or WP_068645520.1 or WP_068645584.1.
- (R)-3-Hydroxytetradecanoyl-[acyl-carrier protein] → H2O + Trans-Tetradec-2-enoyl-[acyl-carrier protein] in the cytosol. 3-hydroxyacyl-[acyl-carrier-protein] dehydratase (n-C14:0) (EC 4.2.1.59), encoded by WP_068643612.1.
- H+ + NADH + Trans-Tetradec-2-enoyl-[acyl-carrier protein] → Myristoyl-ACP (n-C14:0ACP) + NAD+ in the cytosol. Enoyl-[acyl-carrier-protein] reductase (NADH) (n-C14:0) (EC 2.3.1.-), encoded by WP_068644483.1 or WP_068644897.1 or WP_068645481.1.
- H+ + Malonyl-[acyl-carrier protein] + Myristoyl-ACP (n-C14:0ACP) → 3-Oxohexadecanoyl-[acyl-carrier protein] + Acyl carrier protein + CO2 in the cytosol. 3-oxoacyl-[acyl-carrier-protein] synthase (n-C16:0) (EC 2.3.1.86), encoded by WP_068643097.1 or WP_068643771.1 or WP_068643774.1.
- 3-Oxohexadecanoyl-[acyl-carrier protein] + H+ + NADPH ⇌ R-3-hydroxypalmitoyl-[acyl-carrier protein] + NADP+ in the cytosol. 3-oxoacyl-[acyl-carrier-protein] reductase (n-C16:0) (EC 2.3.1.86), encoded by WP_068640721.1 or WP_068641353.1 or WP_068643773.1 or WP_068645520.1 or WP_068645584.1.
- R-3-hydroxypalmitoyl-[acyl-carrier protein] → H2O + Trans-Hexadec-2-enoyl-[acyl-carrier protein] in the cytosol. 3-hydroxyacyl-[acyl-carrier-protein] dehydratase (n-C16:0) (EC 4.2.1.59), encoded by WP_068643612.1.
- H+ + NADH + Trans-Hexadec-2-enoyl-[acyl-carrier protein] → NAD+ + Palmitoyl-ACP (n-C16:0ACP) in the cytosol. Enoyl-[acyl-carrier-protein] reductase (NADH) (n-C16:0) (EC 1.3.1.9), encoded by WP_068644483.1 or WP_068644897.1 or WP_068645481.1.
- H+ + Malonyl-[acyl-carrier protein] + Palmitoyl-ACP (n-C16:0ACP) → 3-Oxooctadecanoyl-[acyl-carrier protein] + Acyl carrier protein + CO2 in the cytosol. 3-oxoacyl-[acyl-carrier-protein] synthase (n-C18:0) (EC 2.3.1.41), encoded by WP_068643097.1 or WP_068643771.1 or WP_068643774.1.
- 3-Oxooctadecanoyl-[acyl-carrier protein] + H+ + NADPH ⇌ (R)-3-Hydroxyoctadecanoyl-[acyl-carrier protein] + NADP+ in the cytosol. 3-oxoacyl-[acyl-carrier-protein] reductase (n-C18:0) (EC 1.1.1.100), encoded by WP_068640721.1 or WP_068641353.1 or WP_068643773.1 or WP_068645520.1 or WP_068645584.1.
- (R)-3-Hydroxyoctadecanoyl-[acyl-carrier protein] → H2O + Trans-octadec-2-enoyl-[acyl-carrier protein] in the cytosol. 3-hydroxyacyl-[acyl-carrier-protein] dehydratase (n-C18:0) (EC 4.2.1.61), encoded by WP_068643612.1.
- H+ + NADH + Trans-octadec-2-enoyl-[acyl-carrier protein] → NAD+ + Octadecanoyl-ACP (n-C18:0ACP) in the cytosol. Enoyl-[acyl-carrier-protein] reductase (NADH) (n-C18:0) (EC 1.3.1.9), encoded by WP_068644483.1 or WP_068644897.1 or WP_068645481.1.
- H+ + NADPH + Trans-octadec-2-enoyl-[acyl-carrier protein] → NADP+ + Octadecanoyl-ACP (n-C18:0ACP) in the cytosol. Enoyl-[acyl-carrier-protein] reductase (NADPH) (n-C18:0) (EC 1.3.1.10), encoded by WP_068644897.1 or WP_068645481.1.
- Acyl carrier protein + ATP + Tetradecanoate (n-C14:0) → AMP + Myristoyl-ACP (n-C14:0ACP) + Diphosphate in the cytosol. Acyl-[acyl-carrier-protein] synthetase (n-C14:0) (EC 6.2.1.20), encoded by WP_068640354.1 or WP_068641742.1.
- Acyl carrier protein + ATP + Tetradecenoate (n-C14:1) → AMP + Diphosphate + Cis-tetradec-7-enoyl-[acyl-carrier protein] (n-C14:1) in the cytosol. Acyl-[acyl-carrier-protein] synthetase  (n-C14:1) (EC 6.2.1.20), encoded by WP_068640354.1 or WP_068641742.1.
- H+ + Malonyl-[acyl-carrier protein] + Cis-tetradec-7-enoyl-[acyl-carrier protein] (n-C14:1) → 3-oxo-cis-palm-9-eoyl-[acyl-carrier protein] + Acyl carrier protein + CO2 in the cytosol. 3-oxoacyl-[acyl-carrier-protein] synthase (n-C16:1) (EC 2.3.1.41), encoded by WP_068643097.1 or WP_068643771.1 or WP_068643774.1.
- 3-oxo-cis-palm-9-eoyl-[acyl-carrier protein] + H+ + NADPH → (R)-3-hydroxy-cis-palm-9-eoyl-[acyl-carrier protein] + NADP+ in the cytosol. 3-oxoacyl-[acyl-carrier-protein] reductase (n-C16:1) (EC 1.1.1.100), encoded by WP_068640721.1 or WP_068641353.1 or WP_068643773.1 or WP_068645520.1 or WP_068645584.1.
- (R)-3-hydroxy-cis-palm-9-eoyl-[acyl-carrier protein] → H2O + Trans-3-cis-9-palmitoleoyl-[acyl-carrier protein] in the cytosol. 3-hydroxyacyl-[acyl-carrier-protein] dehydratase (n-C16:1) (EC 4.2.1.61), encoded by WP_068643612.1.
- H+ + NADH + Trans-3-cis-9-palmitoleoyl-[acyl-carrier protein] → Cis-hexadec-9-enoyl-[acyl-carrier protein] (n-C16:1) + NAD+ in the cytosol. Enoyl-[acyl-carrier-protein] reductase (NADH) (n-C16:1) (EC 1.3.1.9), encoded by WP_068644483.1 or WP_068644897.1 or WP_068645481.1.
- H+ + Cis-hexadec-9-enoyl-[acyl-carrier protein] (n-C16:1) + Malonyl-[acyl-carrier protein] → 3-oxo-cis-vacc-11-enoyl-[acyl-carrier protein] + Acyl carrier protein + CO2 in the cytosol. 3-oxoacyl-[acyl-carrier-protein] synthase (n-C18:1) (EC 2.3.1.179), encoded by WP_068643097.1 or WP_068643771.1 or WP_068643774.1.
- 3-oxo-cis-vacc-11-enoyl-[acyl-carrier protein] + H+ + NADPH → (R)-3-hydroxy-cis-vacc-11-enoyl-[acyl-carrier protein] + NADP+ in the cytosol. 3-oxoacyl-[acyl-carrier-protein] reductase (n-C18:1) (EC 1.1.1.100), encoded by WP_068640721.1 or WP_068641353.1 or WP_068643773.1 or WP_068645520.1 or WP_068645584.1.
- (R)-3-hydroxy-cis-vacc-11-enoyl-[acyl-carrier protein] → H2O + Trans-3-cis-11-vacceoyl-[acyl-carrier protein] in the cytosol. 3-hydroxyacyl-[acyl-carrier-protein] dehydratase (n-C18:1) (EC 4.2.1.61), encoded by WP_068643612.1.
- H+ + NADH + Trans-3-cis-11-vacceoyl-[acyl-carrier protein] → NAD+ + Cis-octadec-11-enoyl-[acyl-carrier protein] (n-C18:1) in the cytosol. Enoyl-[acyl-carrier-protein] reductase (NADH) (n-C18:1) (EC 1.3.1.9), encoded by WP_068644483.1 or WP_068644897.1 or WP_068645481.1.
- H+ + NADPH + Trans-3-cis-11-vacceoyl-[acyl-carrier protein] → NADP+ + Cis-octadec-11-enoyl-[acyl-carrier protein] (n-C18:1) in the cytosol. Enoyl-[acyl-carrier-protein] reductase (NADPH) (n-C18:1) (EC 1.3.1.10), encoded by WP_068644897.1 or WP_068645481.1.
- Acyl carrier protein + ATP + Hexadecanoate (n-C16:0) → AMP + Palmitoyl-ACP (n-C16:0ACP) + Diphosphate in the cytosol. Acyl-[acyl-carrier-protein] synthetase  (n-C16:0) (EC 6.2.1.20), encoded by WP_068640354.1 or WP_068641742.1.
- Acyl carrier protein + ATP + Hexadecenoate (n-C16:1) → AMP + Cis-hexadec-9-enoyl-[acyl-carrier protein] (n-C16:1) + Diphosphate in the cytosol. Acyl-[acyl-carrier-protein] synthetase  (n-C16:1), encoded by WP_068640354.1 or WP_068641742.1.
- Acyl carrier protein + ATP + Octadecenoate (n-C18:1) → AMP + Cis-octadec-11-enoyl-[acyl-carrier protein] (n-C18:1) + Diphosphate in the cytosol. Acyl-[acyl-carrier-protein] synthetase  (n-C18:1), encoded by WP_068640354.1 or WP_068641742.1.
- Acyl carrier protein + ATP + Octadecanoate (n-C18:0) → AMP + Octadecanoyl-ACP (n-C18:0ACP) + Diphosphate in the cytosol. Acyl-[acyl-carrier-protein] synthetase  (n-C18:0) (EC 6.2.1.20), encoded by WP_068640354.1 or WP_068641742.1.
- Acyl carrier protein + ATP + Dodecanoate (n-C12:0) → AMP + Dodecanoyl-ACP (n-C12:0ACP) + Diphosphate in the cytosol. Acyl-[acyl-carrier-protein] synthetase  (n-C12:0) (EC 6.2.1.), encoded by WP_068640354.1 or WP_068641742.1.
- Acyl carrier protein + ATP + Decanoate (n-C10:0) → AMP + Decanoyl-ACP (n-C10:0ACP) + Diphosphate in the cytosol. Acyl-[acyl-carrier-protein] synthetase  (n-C10:0) (EC 6.2.1.20), encoded by WP_068640354.1 or WP_068641742.1.
- Acyl carrier protein + ATP + Octanoate (n-C8:0) → AMP + Octanoyl-ACP (n-C8:0ACP) + Diphosphate in the cytosol. Acyl-[acyl-carrier-protein] synthetase  (n-C8:0) (EC 6.2.1.), encoded by WP_068640354.1 or WP_068641742.1.
- H+ + NADPH + Trans-3-cis-9-palmitoleoyl-[acyl-carrier protein] → Cis-hexadec-9-enoyl-[acyl-carrier protein] (n-C16:1) + NADP+ in the cytosol. Enoyl-[acyl-carrier-protein] reductase (NADPH) (n-C16:1) (EC 1.3.1.10), encoded by WP_068644897.1 or WP_068645481.1.
- H+ + NADPH + Trans-Hexadec-2-enoyl-[acyl-carrier protein] → NADP+ + Palmitoyl-ACP (n-C16:0ACP) in the cytosol. Enoyl-[acyl-carrier-protein] reductase (NADPH) (n-C16:0) (EC 1.3.1.10), encoded by WP_068644897.1 or WP_068645481.1.
- H+ + NADPH + Trans-Tetradec-2-enoyl-[acyl-carrier protein] → Myristoyl-ACP (n-C14:0ACP) + NADP+ in the cytosol. Enoyl-[acyl-carrier-protein] reductase (NADPH) (n-C14:0) (EC 2.3.1.86), encoded by WP_068644897.1 or WP_068645481.1.
- H+ + NADPH + Trans-Dodec-2-enoyl-[acyl-carrier protein] → Dodecanoyl-ACP (n-C12:0ACP) + NADP+ in the cytosol. Enoyl-[acyl-carrier-protein] reductase (NADPH) (n-C12:0) (EC 2.3.1.86), encoded by WP_068644897.1 or WP_068645481.1.
- H+ + NADPH + Trans-Dec-2-enoyl-[acyl-carrier protein] → Decanoyl-ACP (n-C10:0ACP) + NADP+ in the cytosol. Enoyl-[acyl-carrier-protein] reductase (NADPH) (n-C10:0) (EC 2.3.1.86), encoded by WP_068644897.1 or WP_068645481.1.
- Trans-Dec-2-enoyl-[acyl-carrier protein] ⇌ Cis-dec-3-enoyl-[acyl-carrier protein] (n-C10:1) in the cytosol. Trans-2-decenoyl-ACP isomerase, no gene assigned.
- Cis-dec-3-enoyl-[acyl-carrier protein] (n-C10:1) + H+ + Malonyl-[acyl-carrier protein] → 3-oxo-cis-dodec-5-enoyl-[acyl-carrier protein] + Acyl carrier protein + CO2 in the cytosol. 3-oxoacyl-[acyl-carrier-protein] synthase (n-C12:1) (EC 2.3.1.41), encoded by WP_068643097.1 or WP_068643771.1 or WP_068643774.1.
- 3-oxo-cis-dodec-5-enoyl-[acyl-carrier protein] + H+ + NADPH → (R)-3-hydroxy-cis-dodec-5-enoyl-[acyl-carrier protein] + NADP+ in the cytosol. 3-oxoacyl-[acyl-carrier-protein] reductase (n-C12:1) (EC 1.1.1.100), encoded by WP_068640721.1 or WP_068641353.1 or WP_068643773.1 or WP_068645520.1 or WP_068645584.1.
- (R)-3-hydroxy-cis-dodec-5-enoyl-[acyl-carrier protein] → H2O + Trans-3-cis-5-dodecenoyl-[acyl-carrier protein] in the cytosol. 3-hydroxyacyl-[acyl-carrier-protein] dehydratase (n-C12:1) (EC 4.2.1.61), encoded by WP_068643612.1.
- H+ + NADH + Trans-3-cis-5-dodecenoyl-[acyl-carrier protein] → Cis-dodec-5-enoyl-[acyl-carrier protein] (n-C12:1) + NAD+ in the cytosol. Enoyl-[acyl-carrier-protein] reductase (NADH) (n-C12:1) (EC 1.3.1.9), encoded by WP_068644483.1 or WP_068644897.1 or WP_068645481.1.
- Cis-dodec-5-enoyl-[acyl-carrier protein] (n-C12:1) + H+ + Malonyl-[acyl-carrier protein] → 3-oxo-cis-myristol-7-eoyl-[acyl-carrier protein] + Acyl carrier protein + CO2 in the cytosol. 3-oxoacyl-[acyl-carrier-protein] synthase (n-C14:1) (EC 2.3.1.41), encoded by WP_068643097.1 or WP_068643771.1 or WP_068643774.1.
- 3-oxo-cis-myristol-7-eoyl-[acyl-carrier protein] + H+ + NADPH → (R)-3-hydroxy-cis-myristol-7-eoyl-[acyl-carrier protein] + NADP+ in the cytosol. 3-oxoacyl-[acyl-carrier-protein] reductase (n-C14:1) (EC 1.1.1.100), encoded by WP_068640721.1 or WP_068641353.1 or WP_068643773.1 or WP_068645520.1 or WP_068645584.1.
- (R)-3-hydroxy-cis-myristol-7-eoyl-[acyl-carrier protein] → H2O + Trans-3-cis-7-myristoleoyl-[acyl-carrier protein] in the cytosol. 3-hydroxyacyl-[acyl-carrier-protein] dehydratase (n-C14:1) (EC 4.2.1.61), encoded by WP_068643612.1.
- H+ + NADH + Trans-3-cis-7-myristoleoyl-[acyl-carrier protein] → NAD+ + Cis-tetradec-7-enoyl-[acyl-carrier protein] (n-C14:1) in the cytosol. Enoyl-[acyl-carrier-protein] reductase (NADH) (n-C14:1) (EC 1.3.1.9), encoded by WP_068644483.1 or WP_068644897.1 or WP_068645481.1.
- H+ + NADPH + Trans-3-cis-7-myristoleoyl-[acyl-carrier protein] → NADP+ + Cis-tetradec-7-enoyl-[acyl-carrier protein] (n-C14:1) in the cytosol. Enoyl-[acyl-carrier-protein] reductase (NADPH) (n-C14:1) (EC 1.3.1.10), encoded by WP_068644897.1 or WP_068645481.1.
- H+ + NADPH + Trans-3-cis-5-dodecenoyl-[acyl-carrier protein] → Cis-dodec-5-enoyl-[acyl-carrier protein] (n-C12:1) + NADP+ in the cytosol. Enoyl-[acyl-carrier-protein] reductase (NADPH) (n-C12:1) (EC 1.3.1.10), encoded by WP_068644897.1 or WP_068645481.1.
- H+ + NADPH + Trans-Oct-2-enoyl-[acyl-carrier protein] → NADP+ + Octanoyl-ACP (n-C8:0ACP) in the cytosol. Enoyl-[acyl-carrier-protein] reductase (NADPH) (n-C8:0) (EC 2.3.1.86), encoded by WP_068644897.1 or WP_068645481.1.
- H+ + NADPH + Trans-Hex-2-enoyl-[acyl-carrier protein] → Hexanoyl-ACP (n-C6:0ACP) + NADP+ in the cytosol. Enoyl-[acyl-carrier-protein] reductase (NADPH) (n-C6:0) (EC 2.3.1.86), encoded by WP_068644897.1 or WP_068645481.1.
- But-2-enoyl-[acyl-carrier protein] + H+ + NADPH → Butyryl-ACP (n-C4:0ACP) + NADP+ in the cytosol. Enoyl-[acyl-carrier-protein] reductase (NADPH) (n-C4:0) (EC 2.3.1.86), encoded by WP_068644897.1 or WP_068645481.1.
- 2 D-Alanine + ATP ⇌ ADP + D-Alanyl-D-alanine + H+ + Phosphate in the cytosol. D-alanine-D-alanine ligase (reversible) (EC 6.3.2.4), encoded by WP_068645374.1 or WP_084241703.1.
- D-Alanyl-D-alanine + ATP + UDP-N-acetylmuramoyl-L-alanyl-D-gamma-glutamyl-meso-2,6-diaminopimelate → ADP + H+ + Phosphate + UDP-N-acetylmuramoyl-L-alanyl-D-glutamyl-meso-2,6-diaminopimeloyl-D-alanyl-D-alanine in the cytosol. UDP-N-acetylmuramoyl-L-alanyl-D-glutamyl-meso-2,6-diaminopimeloyl-D-alanyl-D-alanine synthetase (EC 6.3.2.10), encoded by WP_068640849.1 or WP_084242033.1 or WP_084242092.1.
- Undecaprenyl phosphate + UDP-N-acetylmuramoyl-L-alanyl-D-glutamyl-meso-2,6-diaminopimeloyl-D-alanyl-D-alanine → Undecaprenyl-diphospho-N-acetylmuramoyl-L-alanyl-D-glutamyl-meso-2,6-diaminopimeloyl-D-alanyl-D-alanine + UMP in the cytosol. Phospho-N-acetylmuramoyl-pentapeptide-transferase (meso-2,6-diaminopimelate) (EC 2.7.8.13), encoded by WP_068640810.1.
- UDP-N-acetyl-D-glucosamine + Undecaprenyl-diphospho-N-acetylmuramoyl-L-alanyl-D-glutamyl-meso-2,6-diaminopimeloyl-D-alanyl-D-alanine → H+ + Undecaprenyl-diphospho-N-acetylmuramoyl-(N-acetylglucosamine)-L-ala-D-glu-meso-2,6-diaminopimeloyl-D-ala-D-ala + UDP in the cytosol. UDP-N-acetylglucosamine-N-acetylmuramyl-(pentapeptide)pyrophosphoryl-undecaprenol N-acetylglucosamine transferase (EC 2.4.1.227), encoded by WP_068640807.1.
- Ethanolamine → Acetaldehyde + Ammonium in the cytosol. Ethanolamine ammonia-lyase (EC 4.3.1.7), encoded by WP_068644087.1 and WP_068644088.1.
- ATP [cytosol] + CoA [cytosol] + Decanoate (n-C10:0) [periplasm] + H+ [periplasm] → AMP [cytosol] + Decanoyl-CoA (n-C10:0CoA) [cytosol] + H+ [cytosol] + Diphosphate [cytosol]. Fatty-acid-CoA ligase (decanoate transport via vectoral Co-A coupling), encoded by WP_068640475.1 or WP_068641451.1 or WP_068642331.1 or WP_068644873.1 or WP_068645160.1.
- Decanoyl-CoA (n-C10:0CoA) + H2O → CoA + Decanoate (n-C10:0) + H+ in the cytosol. Fatty-acid-CoA thioesterase (decanoate) (EC 3.1.2.2), encoded by WP_068644120.1.
- ATP [cytosol] + CoA [cytosol] + Dodecanoate (n-C12:0) [periplasm] + H+ [periplasm] → AMP [cytosol] + Dodecanoyl-CoA (n-C12:0CoA) [cytosol] + H+ [cytosol] + Diphosphate [cytosol]. Fatty-acid-CoA ligase (dodecanoate transport via vectoral Co-A coupling), encoded by WP_068640475.1 or WP_068641451.1 or WP_068642331.1 or WP_068644873.1 or WP_068645160.1.
- Dodecanoyl-CoA (n-C12:0CoA) + H2O → CoA + Dodecanoate (n-C12:0) + H+ in the cytosol. Fatty-acid-CoA thioesterase (dodecanoate) (EC 3.1.2.2), encoded by WP_068644120.1.
- ATP [cytosol] + CoA [cytosol] + H+ [periplasm] + Tetradecanoate (n-C14:0) [periplasm] → AMP [cytosol] + H+ [cytosol] + Diphosphate [cytosol] + Tetradecanoyl-CoA (n-C14:0CoA) [cytosol]. Fatty-acid-CoA ligase (tetradecanoate transport via vectoral Co-A coupling), encoded by WP_068640475.1 or WP_068641451.1 or WP_068642331.1 or WP_068644873.1 or WP_068645160.1.
- H2O + Tetradecanoyl-CoA (n-C14:0CoA) → CoA + H+ + Tetradecanoate (n-C14:0) in the cytosol. Fatty-acid-CoA thioesterase (tetradecanoate) (EC 3.1.2.2), encoded by WP_068644104.1 or WP_068644120.1.
- ATP [cytosol] + CoA [cytosol] + H+ [periplasm] + Tetradecenoate (n-C14:1) [periplasm] → AMP [cytosol] + H+ [cytosol] + Diphosphate [cytosol] + Tetradecenoyl-CoA (n-C14:1CoA) [cytosol]. Fatty-acid-CoA ligase (tetradecenoate transport via vectoral Co-A coupling), encoded by WP_068640475.1 or WP_068641451.1 or WP_068642331.1 or WP_068644873.1.
- H2O + Tetradecenoyl-CoA (n-C14:1CoA) → CoA + H+ + Tetradecenoate (n-C14:1) in the cytosol. Fatty-acid-CoA thioesterase (tetradecenoate), encoded by WP_068644120.1.
- ATP [cytosol] + CoA [cytosol] + H+ [periplasm] + Hexadecanoate (n-C16:0) [periplasm] → AMP [cytosol] + H+ [cytosol] + Palmitoyl-CoA (n-C16:0CoA) [cytosol] + Diphosphate [cytosol]. Fatty-acid-CoA ligase (hexadecanoate transport via vectoral Co-A coupling), encoded by WP_068640475.1 or WP_068641451.1 or WP_068642331.1 or WP_068644873.1 or WP_068645160.1.
- H2O + Palmitoyl-CoA (n-C16:0CoA) → CoA + H+ + Hexadecanoate (n-C16:0) in the cytosol. Fatty-acid-CoA thioesterase (hexadecanoate) (EC 3.1.2.22), encoded by WP_068644104.1 or WP_068644120.1.
- ATP [cytosol] + CoA [cytosol] + H+ [periplasm] + Hexadecenoate (n-C16:1) [periplasm] → AMP [cytosol] + H+ [cytosol] + Hexadecenoyl-CoA (n-C16:1CoA) [cytosol] + Diphosphate [cytosol]. Fatty-acid-CoA ligase (hexadecenoate transport via vectoral Co-A coupling), encoded by WP_068640475.1 or WP_068641451.1 or WP_068642331.1 or WP_068644873.1.
- H2O + Hexadecenoyl-CoA (n-C16:1CoA) → CoA + H+ + Hexadecenoate (n-C16:1) in the cytosol. Fatty-acid-CoA thioesterase (hexadecenoate), encoded by WP_068644104.1 or WP_068644120.1.
- ATP [cytosol] + CoA [cytosol] + H+ [periplasm] + Octadecanoate (n-C18:0) [periplasm] → AMP [cytosol] + H+ [cytosol] + Diphosphate [cytosol] + Stearoyl-CoA (n-C18:0CoA) [cytosol]. Fatty-acid-CoA ligase (octadecanoate transport via vectoral Co-A coupling), encoded by WP_068640475.1 or WP_068641451.1 or WP_068642331.1 or WP_068644873.1.
- H2O + Stearoyl-CoA (n-C18:0CoA) → CoA + H+ + Octadecanoate (n-C18:0) in the cytosol. Fatty-acid-CoA thioesterase (octadecanoate) (EC 3.1.2.2), encoded by WP_068644120.1.
- ATP [cytosol] + CoA [cytosol] + H+ [periplasm] + Octadecenoate (n-C18:1) [periplasm] → AMP [cytosol] + H+ [cytosol] + Octadecenoyl-CoA (n-C18:1CoA) [cytosol] + Diphosphate [cytosol]. Fatty-acid-CoA ligase (octadecenoate transport via vectoral Co-A coupling), encoded by WP_068640475.1 or WP_068641451.1 or WP_068642331.1 or WP_068644873.1.
- H2O + Octadecenoyl-CoA (n-C18:1CoA) → CoA + H+ + Octadecenoate (n-C18:1) in the cytosol. Fatty-acid-CoA thioesterase (octadecenoate), encoded by WP_068644120.1.
- ATP [cytosol] + CoA [cytosol] + H+ [periplasm] + Hexanoate (n-C6:0) [periplasm] → AMP [cytosol] + H+ [cytosol] + Hexanoyl-CoA (n-C6:0CoA) [cytosol] + Diphosphate [cytosol]. Fatty-acid-CoA ligase (hexanoate transport via vectoral Co-A coupling), encoded by WP_068640475.1 or WP_068641451.1 or WP_068642331.1 or WP_068644873.1 or WP_068645160.1.
- H2O + Hexanoyl-CoA (n-C6:0CoA) → CoA + H+ + Hexanoate (n-C6:0) in the cytosol. Fatty-acid-CoA thioesterase (hexanoate), encoded by WP_068644120.1.
- ATP [cytosol] + CoA [cytosol] + H+ [periplasm] + Octanoate (n-C8:0) [periplasm] → AMP [cytosol] + H+ [cytosol] + Octanoyl-CoA (n-C8:0CoA) [cytosol] + Diphosphate [cytosol]. Fatty-acid-CoA ligase (octanoate transport via vectoral Co-A coupling), encoded by WP_068640475.1 or WP_068641451.1 or WP_068642331.1 or WP_068644873.1 or WP_068645160.1.
- H2O + Octanoyl-CoA (n-C8:0CoA) → CoA + H+ + Octanoate (n-C8:0) in the cytosol. Fatty-acid-CoA thioesterase (octanoate), encoded by WP_068644120.1.
- Acetyl-CoA + D-Glucosamine 1-phosphate → N-Acetyl-D-glucosamine 1-phosphate + CoA + H+ in the cytosol. Glucosamine-1-phosphate N-acetyltransferase (EC 2.3.1.157), encoded by WP_068642959.1.
- N-Acetyl-D-glucosamine 1-phosphate + H+ + UTP → Diphosphate + UDP-N-acetyl-D-glucosamine in the cytosol. UDP-N-acetylglucosamine diphosphorylase (EC 2.7.7.23), encoded by WP_068642959.1.
- Phosphoenolpyruvate + UDP-N-acetyl-D-glucosamine → Phosphate + UDP-N-acetyl-3-O-(1-carboxyvinyl)-D-glucosamine in the cytosol. UDP-N-acetylglucosamine 1-carboxyvinyltransferase (EC 2.5.1.7), encoded by WP_068639939.1.
- H+ + NADPH + UDP-N-acetyl-3-O-(1-carboxyvinyl)-D-glucosamine → NADP+ + UDP-N-acetylmuramate in the cytosol. UDP-N-acetylenolpyruvoylglucosamine reductase (EC 1.3.1.98), encoded by WP_068643881.1.
- L-Alanine + ATP + UDP-N-acetylmuramate → ADP + H+ + Phosphate + UDP-N-acetylmuramoyl-L-alanine in the cytosol. UDP-N-acetylmuramoyl-L-alanine synthetase (EC 6.3.2.8), encoded by WP_068640806.1.
- ATP + D-Glutamate + UDP-N-acetylmuramoyl-L-alanine → ADP + H+ + Phosphate + UDP-N-acetylmuramoyl-L-alanyl-D-glutamate in the cytosol. UDP-N-acetylmuramoyl-L-alanyl-D-glutamate synthetase (EC 6.3.2.9), encoded by WP_084241707.1.
- Meso-2,6-Diaminoheptanedioate + ATP + UDP-N-acetylmuramoyl-L-alanyl-D-glutamate → ADP + H+ + Phosphate + UDP-N-acetylmuramoyl-L-alanyl-D-gamma-glutamyl-meso-2,6-diaminopimelate in the cytosol. UDP-N-acetylmuramoyl-L-alanyl-D-glutamyl-meso-2,6-diaminopimelate synthetase (EC 6.3.2.13), encoded by WP_068640811.1.
- CTP + D-Glucose 1-phosphate + H+ ⇌ Diphosphate + CDP-glucose in the cytosol. Alpha-D-glucose cytidylyltransferase (EC 2.7.7.33), encoded by WP_068641027.1.
- CDP-glucose → H2O + CDP-4-dehydro-6-deoxy-D-glucose in the cytosol. CDP glucose 4 6 dehydratase (EC 4.2.1.45), no gene assigned.
- H+ + NADH + CDP-4-dehydro-6-deoxy-D-glucose → H2O + NAD+ + CDP-4-dehydro-3-6-dideoxy-D-glucose in the cytosol. CDP 4 dehydro 6 deoxyglucose reductase, no gene assigned.
- H+ + NADH + CDP-4-dehydro-3-6-dideoxy-D-glucose → NAD+ + CDP-abequose in the cytosol. CDP abequose synthase, no gene assigned.
- DTTP + D-Glucose 1-phosphate + H+ → DTDPglucose + Diphosphate in the cytosol. Glucose-1-phosphate thymidylyltransferase (EC 2.7.7.24), encoded by WP_068641022.1 or WP_068641027.1.
- DTDPglucose → DTDP-4-dehydro-6-deoxy-D-glucose + H2O in the cytosol. DTDPglucose 4,6-dehydratase (EC 4.2.1.46), encoded by WP_068641020.1 or WP_068641030.1 or WP_068643582.1.
- DTDP-4-dehydro-6-deoxy-D-glucose → DTDP-4-dehydro-6-deoxy-L-mannose in the cytosol. DTDP-4-dehydrorhamnose 3,5-epimerase (EC 5.1.3.13), encoded by WP_068641023.1 or WP_068641029.1.
- DTDP-4-dehydro-6-deoxy-L-mannose + H+ + NADPH → DTDP-L-rhamnose + NADP+ in the cytosol. DTDP-4-dehydrorhamnose reductase (EC 1.1.1.133), encoded by WP_068641021.1.
- D-Glucose 1-phosphate + H+ + UTP → Diphosphate + UDPglucose in the cytosol. UTP-glucose-1-phosphate uridylyltransferase (irreversible) (EC 2.7.7.9), encoded by WP_068640856.1.
- H2O + 2 NAD+ + UDPglucose → 3 H+ + 2 NADH + UDP-D-glucuronate in the cytosol. UDPglucose 6-dehydrogenase (EC 1.1.1.22), encoded by WP_068641220.1.
- D-Fructose 6-phosphate + L-Glutamine → D-Glucosamine 6-phosphate + L-Glutamate in the cytosol. Glutamine-fructose-6-phosphate transaminase (EC 2.6.1.16), encoded by WP_068642968.1.
- D-Glucosamine 1-phosphate ⇌ D-Glucosamine 6-phosphate in the cytosol. Phosphoglucosamine mutase (EC 5.4.2.10), encoded by WP_068643625.1.
- D-Glutamate ⇌ L-Glutamate in the cytosol. Glutamate racemase (EC 5.1.1.3), encoded by WP_068643685.1.
- GDP + H+ + D-Mannose 1-phosphate → GDP-D-mannose + Phosphate in the cytosol. Mannose-1-phosphate guanylyltransferase (GDP) (EC 2.7.7.22), encoded by WP_068641034.1.
- GDP-D-mannose + H2O → GDP + H+ + D-Mannose in the cytosol. GDP-mannose mannosyl hydrolase, no gene assigned.
- H2O + 1D-myo-Inositol 1-phosphate → Myo-Inositol + Phosphate in the cytosol. Myo-inositol 1-phosphatase (EC 3.1.3.25), encoded by WP_068640162.1 or WP_068643384.1.
- Acetyl-CoA + Undecaprenyl diphosphate galactose-rhamnose-mannose-abequose → CoA + Undecaprenyl diphosphate galactose-rhamnose-mannose-abequose-acetyl in the cytosol. O-antigen Acetyl-Transferase, no gene assigned.
- H2O + Undecaprenyl diphosphate → H+ + Phosphate + Undecaprenyl phosphate in the cytosol. Undecaprenyl-diphosphatase, encoded by WP_068644085.1 or WP_068645191.1.
- Undecaprenyl phosphate + Uridine 5''-diphospho-{beta}-4-deoxy-4-amino-L-arabinose → Undecaprenyl phosphate-4-amino-4-deoxy-L-arabinose + UDP in the cytosol. Undecaprenyl phosphate 4-amino-4-deoxy L-arabinose synthase, encoded by WP_068643053.1.

Genes: WP_068643612.1, WP_068640721.1, WP_068641353.1, WP_068643773.1, WP_068645520.1, WP_068645584.1, WP_068643097.1, WP_068643771.1, WP_068643774.1, WP_068640354.1, WP_068641742.1, WP_068645374.1, WP_084241703.1, WP_068644483.1, WP_068644897.1, WP_068645481.1, WP_068644087.1, WP_068644088.1, WP_068644120.1, WP_068644104.1, WP_068640475.1, WP_068641451.1, WP_068642331.1, WP_068644873.1, WP_068645160.1, WP_068642959.1, WP_068641027.1, WP_068641022.1, WP_068640856.1, WP_068642968.1, WP_068643685.1, WP_068641034.1, WP_068640162.1, WP_068643384.1, WP_068640810.1, WP_068643625.1, WP_068641023.1, WP_068641029.1, WP_068641021.1, WP_068641020.1, WP_068641030.1, WP_068643582.1, WP_068640811.1, WP_068639939.1, WP_068640807.1, WP_084241707.1, WP_068640806.1, WP_068643881.1, WP_068644085.1, WP_068645191.1, WP_068641220.1, WP_068640849.1, WP_084242033.1, WP_084242092.1, WP_068643053.1